MapMan bin: Solute transport > channels > calcium-permeable channel (OSCA)
Species: Cardamine hirsuta
Database: MapMan bin assignment (PLAZA 5.0)
Identifier: 24.3.7
Parent bin: Solute transport > channels

Genes assigned to this bin (17):
CARHR228940 CARHR244260 CARHR075940 CARHR228950 CARHR010190 CARHR031440 CARHR062380 CARHR049750 CARHR222180 CARHR251280 CARHR010200 CARHR253100 CARHR283920 CARHR029750 CARHR097590 CARHR164410 CARHR012310
